Organism: Punica granatum
Source: MapMan bin assignment (PLAZA 5.0)

Genes assigned to this bin (1):
- PGR044G2742

MapMan bin: Protein homeostasis > ubiquitin-proteasome system > N-degron pathways > Pro/N-degron pathway > GID ubiquitination complex > component GID9
Identifier: 19.2.1.3.1.9
Parent bin: Protein homeostasis > ubiquitin-proteasome system > N-degron pathways > Pro/N-degron pathway > GID ubiquitination complex
